Organism: Mus musculus (translated from human by orthology)
Evidence: text mining, prediction, high-throughput screens or automatic expansion of pathway diagrams; not curated as such by hand

Text-mined or predicted regulation:
Transcription factors without a cited paper, each regulates transcription of [this gene product]: Cebpa, E2f4, Egr1, Ets1, Hnf4a, Stat1, Tfap2c [PAZAR, DoRothEA confidence D]; Ctcf [ENCODE-proximal, HOCOMOCO, PAZAR, DoRothEA confidence C]; Rad21 [ENCODE-proximal]

Target: Nxph3
Identifier: Q91VX5
Protein name: Neurexophilin-3